Organism: Haliscomenobacter hydrossis DSM 1100, genome GCF_000212735.1 (Bacteroidota); 4 of 6 orthologous groups of one pathway present.

- PpsA, Phosphoenolpyruvate synthase/pyruvate phosphate dikinase (COG0574; EC 2.7.9.1;EC 2.7.9.2): HALHY_RS26695 (WP_044234186.1, 910 aa)
  pyruvate + phosphate + ATP = phosphoenolpyruvate + AMP + diphosphate + H(+); pyruvate + ATP + H2O = phosphoenolpyruvate + AMP + phosphate + 2 H(+)
- PckG, Phosphoenolpyruvate carboxykinase, GTP-dependent (COG1274; EC 4.1.1.32): HALHY_RS11670 (WP_013764750.1, 612 aa)
  oxaloacetate + GTP = phosphoenolpyruvate + GDP + CO2
- Fbp, Fructose-1,6-bisphosphatase (COG0158; EC 3.1.3.11): HALHY_RS06165 (WP_013763673.1, 333 aa)
  beta-D-fructose 1,6-bisphosphate + H2O = beta-D-fructose 6-phosphate + phosphate
- SuhB, Archaeal fructose-1,6-bisphosphatase (COG0483; EC 3.1.3.11): HALHY_RS16180 (WP_013765619.1, 263 aa)
  beta-D-fructose 1,6-bisphosphate + H2O = beta-D-fructose 6-phosphate + phosphate
Not found in this genome: PckA (COG1866), FbpC (COG3855)

Pathway or system: Gluconeogenesis.
